A KEGG organism pathway
Organism: Leclercia pneumoniae (Prokaryotes > Bacteria > Enterobacteria > Leclercia)
Genes are placed on KEGG's reference pathway by orthology. The organism may not use every step.
Only part of this genome's gene assignments is listed here.

## Reaction sequence 1 (genes listed for only part of it)
Step 1: L-Methionine => S-Adenosyl-L-methionine. Orthophosphate + Diphosphate + S-Adenosyl-L-methionine <=> ATP + L-Methionine + H2O (R00177, EC 2.5.1.6). Catalysed by S-adenosylmethionine synthetase: metK (KQ929_03225).
Step 2: S-Adenosyl-L-methionine => S-Adenosylmethioninamine. S-Adenosyl-L-methionine + H+ <=> S-Adenosylmethioninamine + CO2 (R00178, EC 4.1.1.50). Catalysed by S-adenosylmethionine decarboxylase: speD (KQ929_17030).
Step 3: S-Adenosylmethioninamine => 5'-Methylthioadenosine. S-Adenosylmethioninamine + Putrescine <=> 5'-Methylthioadenosine + Spermidine (R01920, EC 2.5.1.16). Catalysed by spermidine synthase: speE (KQ929_17025).
Step 4: 5'-Methylthioadenosine => 5-Methylthio-D-ribose. 5'-Methylthioadenosine + H2O <=> Adenine + 5-Methylthio-D-ribose (R01401, EC 3.2.2.9). Catalysed by adenosylhomocysteine nucleosidase: mtnN (KQ929_16875).
Step 5: 5-Methylthio-D-ribose => S-Methyl-5-thio-D-ribose 1-phosphate. ATP + 5-Methylthio-D-ribose <=> ADP + S-Methyl-5-thio-D-ribose 1-phosphate (R04143, EC 2.7.1.100). Catalysed by 5-methylthioribose kinase: mtnK (KQ929_15080).
  Alternative to steps 4-5: 5'-Methylthioadenosine => S-Methyl-5-thio-D-ribose 1-phosphate. 5'-Methylthioadenosine + Orthophosphate <=> Adenine + S-Methyl-5-thio-D-ribose 1-phosphate (R01402, EC 2.4.2.28). Catalysed by purine-nucleoside/S-methyl-5'-thioadenosine phosphorylase / adenosine deaminase: pgeF (KQ929_04810).
Step 6: S-Methyl-5-thio-D-ribose 1-phosphate <=> S-Methyl-5-thio-D-ribulose 1-phosphate (R04420, EC 5.3.1.23). Catalysed by methylthioribose-1-phosphate isomerase: mtnA (KQ929_15075).
Step 7: S-Methyl-5-thio-D-ribulose 1-phosphate => 2,3-Diketo-5-methylthiopentyl-1-phosphate. S-Methyl-5-thio-D-ribulose 1-phosphate <=> 2,3-Diketo-5-methylthiopentyl-1-phosphate + H2O (R07392, EC 4.2.1.109). Catalysed by methylthioribulose-1-phosphate dehydratase: KQ929_15060.
Step 8: 2,3-Diketo-5-methylthiopentyl-1-phosphate => 2-Hydroxy-3-keto-5-methylthiopentenyl-1-phosphate. Reaction R07393.
Step 9: 2-Hydroxy-3-keto-5-methylthiopentenyl-1-phosphate => 1,2-Dihydroxy-5-(methylthio)pent-1-en-3-one. Reaction R07394.
  Alternative to steps 8-9: 2,3-Diketo-5-methylthiopentyl-1-phosphate => 1,2-Dihydroxy-5-(methylthio)pent-1-en-3-one. 2,3-Diketo-5-methylthiopentyl-1-phosphate + H2O <=> 1,2-Dihydroxy-5-(methylthio)pent-1-en-3-one + Orthophosphate (R07395, EC 3.1.3.77). Catalysed by enolase-phosphatase E1: mtnC (KQ929_15065).
Step 10: 1,2-Dihydroxy-5-(methylthio)pent-1-en-3-one => 4-Methylthio-2-oxobutanoic acid. Reaction R07364.
Step 11: 4-Methylthio-2-oxobutanoic acid => L-Methionine. 4-Methylthio-2-oxobutanoic acid + L-Glutamate <=> L-Methionine + 2-Oxoglutarate (R07396, EC 2.6.1.57). Catalysed by aromatic-amino-acid transaminase: tyrB (KQ929_19215).

## Reaction sequence 2 (genes listed for only part of it)
Step 1: L-Aspartate => 4-Phospho-L-aspartate. ATP + L-Aspartate <=> ADP + 4-Phospho-L-aspartate (R00480, EC 2.7.2.4). Catalysed by aspartate kinase: lysC (KQ929_19355); bifunctional aspartokinase / homoserine dehydrogenase 1: thrA (KQ929_17540).
Step 2: 4-Phospho-L-aspartate => L-Aspartate 4-semialdehyde. L-Aspartate 4-semialdehyde + Orthophosphate + NADP+ <=> 4-Phospho-L-aspartate + NADPH + H+ (R02291, EC 1.2.1.11). Catalysed by aspartate-semialdehyde dehydrogenase: asd (KQ929_01020).
Step 3: L-Aspartate 4-semialdehyde <=> L-Homoserine. L-Homoserine + NAD+ <=> L-Aspartate 4-semialdehyde + NADH + H+ (R01773, EC 1.1.1.3). Catalysed by bifunctional aspartokinase / homoserine dehydrogenase 1: thrA. Alternatively: L-Homoserine + NADP+ <=> L-Aspartate 4-semialdehyde + NADPH + H+ (R01775, EC 1.1.1.3). Catalysed by bifunctional aspartokinase / homoserine dehydrogenase 1: thrA.
Step 4: L-Homoserine <=> O-Succinyl-L-homoserine. Succinyl-CoA + L-Homoserine <=> CoA + O-Succinyl-L-homoserine (R01777, EC 2.3.1.46). Catalysed by homoserine O-succinyltransferase/O-acetyltransferase: metA (KQ929_19440).
Step 5: O-Succinyl-L-homoserine => L-Cystathionine. O-Succinyl-L-homoserine + L-Cysteine <=> L-Cystathionine + Succinate (R03260, EC 2.5.1.48). Catalysed by cystathionine gamma-synthase: metB (KQ929_21205).
Step 6: From the product of step 3: L-Homoserine => O-Phospho-L-homoserine. ATP + L-Homoserine <=> ADP + O-Phospho-L-homoserine (R01771, EC 2.7.1.39). Catalysed by homoserine kinase: thrB (KQ929_17535).
Step 7: O-Phospho-L-homoserine => L-Cystathionine. Reaction R13363.
Step 8: L-Cystathionine => L-Homocysteine. L-Cystathionine + H2O <=> L-Homocysteine + Ammonia + Pyruvate (R01286, EC 4.4.1.13). Catalysed by cysteine-S-conjugate beta-lyase: metC (KQ929_02915).
Step 9: L-Homocysteine => L-Methionine. 5-Methyltetrahydrofolate + L-Homocysteine <=> Tetrahydrofolate + L-Methionine (R00946, EC 2.1.1.13). Catalysed by 5-methyltetrahydrofolate--homocysteine methyltransferase: metH (KQ929_19410). Alternatively: 5-Methyltetrahydropteroyltri-L-glutamate + L-Homocysteine <=> Tetrahydropteroyltri-L-glutamate + L-Methionine (R04405, EC 2.1.1.14). Catalysed by 5-methyltetrahydropteroyltriglutamate--homocysteine methyltransferase: metE (KQ929_00375).

## Reaction sequence 3 (genes listed for only part of it)
Step 1: L-Methionine => S-Adenosyl-L-methionine. Reaction R00177 (metK), as in step 1 of reaction sequence 1.
Step 2: S-Adenosyl-L-methionine => S-Adenosyl-L-homocysteine. Reaction R10404.
Step 3: S-Adenosyl-L-homocysteine => S-Ribosyl-L-homocysteine. S-Adenosyl-L-homocysteine + H2O <=> S-Ribosyl-L-homocysteine + Adenine (R00194, EC 3.2.2.9). Catalysed by adenosylhomocysteine nucleosidase: mtnN.
Step 4: S-Ribosyl-L-homocysteine => L-Homocysteine. S-Ribosyl-L-homocysteine <=> (S)-4,5-Dihydroxypentane-2,3-dione + L-Homocysteine (R01291, EC 4.4.1.21). Catalysed by S-ribosylhomocysteine lyase: luxS (KQ929_04370).
Step 5: L-Homocysteine => L-Cystathionine. Reaction R10305.
Step 6: L-Cystathionine <=> L-Cysteine. Reaction R01001.

## Further reactions
  S-Adenosyl-L-methionine => S-Adenosyl-L-homocysteine. S-Adenosyl-L-methionine + DNA cytosine <=> S-Adenosyl-L-homocysteine + 5-Methylcytosine in DNA (R04858, EC 2.1.1.37). Catalysed by DNA (cytosine-5)-methyltransferase 1: KQ929_07280.
  L-Serine <=> O-Acetyl-L-serine. L-Serine + Acetyl-CoA <=> O-Acetyl-L-serine + CoA (R00586, EC 2.3.1.30). Catalysed by serine O-acetyltransferase: cysE (KQ929_19910).
  L-Homocysteine => L-Methionine. S-Methyl-L-methionine + L-Homocysteine <=> 2 L-Methionine (R11063, EC 2.1.1.10). Catalysed by homocysteine S-methyltransferase: mmuM (KQ929_16340).
  L-Homoserine => O-Acetyl-L-homoserine. Acetyl-CoA + L-Homoserine <=> CoA + O-Acetyl-L-homoserine (R01776, EC 2.3.1.31). Catalysed by homoserine O-succinyltransferase/O-acetyltransferase: metA.
  O-Acetyl-L-homoserine => L-Homocysteine. O-Acetyl-L-homoserine + Thiosulfate + Thioredoxin + H+ <=> L-Homocysteine + Sulfite + Thioredoxin disulfide + Acetate (R02026). Catalysed by cystathionine gamma-synthase: metB.
  O-Acetyl-L-homoserine => L-Cystathionine. O-Acetyl-L-homoserine + L-Cysteine <=> L-Cystathionine + Acetate (R03217, EC 2.5.1.48). Catalysed by cystathionine gamma-synthase: metB.
  O-Succinyl-L-homoserine => 2-Oxobutanoate. O-Succinyl-L-homoserine + H2O <=> 2-Oxobutanoate + Succinate + Ammonia (R00999, EC 2.5.1.48). Catalysed by cystathionine gamma-synthase: metB.
  (S)-2-Aminobutanoate => gamma-L-Glutamyl-L-2-aminobutyrate. ATP + L-Glutamate + (S)-2-Aminobutanoate <=> ADP + Orthophosphate + gamma-L-Glutamyl-L-2-aminobutyrate (R10993, EC 6.3.2.2). Catalysed by glutamate---cysteine ligase: gshA (KQ929_04365).
  O-Succinyl-L-homoserine => L-Homocysteine. O-Succinyl-L-homoserine + Hydrogen sulfide <=> L-Homocysteine + Succinate (R01288, EC 2.5.1.48). Catalysed by cystathionine gamma-synthase: metB.
  L-Cysteine <=> Pyruvate. L-Cysteine + H2O <=> Hydrogen sulfide + Pyruvate + Ammonia (R00782, EC 4.4.1.13). Catalysed by cysteine-S-conjugate beta-lyase: metC.
  3-Sulfino-L-alanine => 3-Sulfinylpyruvate. 3-Sulfino-L-alanine + 2-Oxoglutarate <=> 3-Sulfinylpyruvate + L-Glutamate (R02619, EC 2.6.1.1). Catalysed by aspartate aminotransferase: aspC (KQ929_13420).
  Mercaptopyruvate => 3-Mercaptolactate. 3-Mercaptolactate + NAD+ <=> Mercaptopyruvate + NADH + H+ (R03104, EC 1.1.1.27). Catalysed by L-lactate dehydrogenase: KQ929_09655.
  Mercaptopyruvate => Pyruvate. Mercaptopyruvate + Thioredoxin <=> Hydrogen sulfide + Pyruvate + Thioredoxin disulfide (R03105, EC 2.8.1.2). Catalysed by thiosulfate/3-mercaptopyruvate sulfurtransferase: sseA (KQ929_05135).
  L-Cysteine <=> Mercaptopyruvate. L-Cysteine + 2-Oxoglutarate <=> Mercaptopyruvate + Glutamate (R00896, EC 2.6.1.1). Catalysed by aspartate aminotransferase: aspC.
  L-Cysteate <=> 3-Sulfopyruvate. L-Cysteate + 2-Oxoglutarate <=> 3-Sulfopyruvate + L-Glutamate (R02433, EC 2.6.1.1). Catalysed by aspartate aminotransferase: aspC.
  D-Cysteine => Pyruvate. D-Cysteine + H2O <=> Hydrogen sulfide + Ammonia + Pyruvate (R01874, EC 4.4.1.15). Catalysed by D-cysteine desulfhydrase: dcyD (KQ929_07455).
  L-Cystine => Thiocysteine. L-Cystine + H2O <=> Pyruvate + Ammonia + Thiocysteine (R02408, EC 4.4.1.13). Catalysed by cysteine-S-conjugate beta-lyase: metC.
  O-Phospho-L-serine <=> 3-Phosphonooxypyruvate. O-Phospho-L-serine + 2-Oxoglutarate <=> 3-Phosphonooxypyruvate + L-Glutamate (R04173, EC 2.6.1.52). Catalysed by phosphoserine aminotransferase: serC (KQ929_13520).
  3-Phosphonooxypyruvate <=> 3-Phospho-D-glycerate. 3-Phospho-D-glycerate + NAD+ <=> 3-Phosphonooxypyruvate + NADH + H+ (R01513, EC 1.1.1.95). Catalysed by D-3-phosphoglycerate dehydrogenase / 2-oxoglutarate reductase: serA (KQ929_03420).
  O-Acetyl-L-serine => S-Sulfo-L-cysteine. O-Acetyl-L-serine + Thiosulfate <=> S-Sulfo-L-cysteine + Acetate (R03132, EC 2.5.1.144). Catalysed by S-sulfo-L-cysteine synthase (O-acetyl-L-serine-dependent): cysM (KQ929_05490).
  (2R)-3-Sulfolactate <=> 3-Sulfopyruvate. (2R)-3-Sulfolactate + NAD+ <=> 3-Sulfopyruvate + NADH + H+ (R07136, EC 1.1.1.37). Catalysed by malate dehydrogenase: mdh (KQ929_01890).

This pathway is Cysteine and methionine metabolism - Leclercia pneumoniae.
KEGG pathway lpnu00270
Class: Metabolism > Amino acid metabolism

Cysteine and methionine are sulfur-containing amino acids. Cysteine is synthesized from serine through different pathways in different organism groups. In bacteria and plants, cysteine is converted from serine (via acetylserine) by transfer of hydrogen sulfide. In animals, methionine-derived homocysteine is used as sulfur source and its condensation product with serine (cystathionine) is converted to cysteine. Cysteine is metabolized to pyruvate in multiple routes. Methionine is an essential amino acid, which animals cannot synthesize. In bacteria and plants, methionine is synthesized from aspartate. S-Adenosylmethionine (SAM), synthesized from methionine and ATP, is a methyl group donor in many important transfer reactions including DNA methylation for regulation of gene expression. SAM may also be used to regenerate methionine in the methionine salvage pathway.

## Modules complete in this genome
  Cysteine biosynthesis, serine => cysteine (M00021)
  Methionine salvage pathway (M00034)
  Methionine biosynthesis, aspartate => homoserine => methionine (M00017)
